Glycogen biosynthesis in Methylomagnum ishizawai

Class: Glycan biosynthesis. Proteins placed by automatic annotation (unreviewed entries).

Member: glucose-1-phosphate adenylyltransferase (EC 2.7.7.27). Genes: glgC (SAMN02949497_1557, A0A1Y6CUE1)
  alpha-D-glucose 1-phosphate + ATP + H(+) = ADP-alpha-D-glucose + diphosphate [RHEA:12120]
Member: starch synthase (EC 2.4.1.21). Genes: glgA (SAMN02949497_1284, A0A1Y6CUL4), glgA (SAMN02949497_1555, A0A1Y6CVC0), glgA (SAMN02949497_3858, A0A1Y6D0J8)
  [(1->4)-alpha-D-glucosyl](n) + ADP-alpha-D-glucose = [(1->4)-alpha-D-glucosyl](n+1) + ADP + H(+) [RHEA:18189]
Other members. Genes: glgB (SAMN02949497_1556, A0A1Y6CVA2), glgB (SAMN02949497_3859, A0A1Y6D0J2)
